Arginine and proline metabolism - Aeropyrum camini
KEGG pathway acj00330
Organism: Aeropyrum camini (Prokaryotes > Archaea > Thermoproteota > Aeropyrum)
Genes are placed on KEGG's reference pathway by orthology. The organism may not use every step.
Only part of this genome's gene assignments is listed here.
Class: Metabolism > Amino acid metabolism

## Polyamine biosynthesis, arginine => agmatine => putrescine => spermidine (module M00133, partly present)
(1) L-Arginine => Agmatine. Reaction R00566.
(2) Agmatine => Putrescine. Agmatine + H2O <=> Putrescine + Urea (R01157, EC 3.5.3.11). Catalysed by agmatinase: ACAM_0237, speB (ACAM_1028).
(3) New starting compound: S-Adenosyl-L-methionine => S-Adenosylmethioninamine. S-Adenosyl-L-methionine + H+ <=> S-Adenosylmethioninamine + CO2 (R00178, EC 4.1.1.50). Catalysed by S-adenosylmethionine decarboxylase: speH (ACAM_0060), speH (ACAM_0480).
(4) S-Adenosylmethioninamine + Putrescine => Spermidine. S-Adenosylmethioninamine + Putrescine <=> 5'-Methylthioadenosine + Spermidine (R01920, EC 2.5.1.16). Catalysed by spermidine synthase: speE (ACAM_0538).

## Further reactions
* (S)-1-Pyrroline-5-carboxylate <=> L-Proline. L-Proline + NADP+ <=> (S)-1-Pyrroline-5-carboxylate + NADPH + H+ (R01251, EC 1.5.1.2). Catalysed by pyrroline-5-carboxylate reductase: ACAM_0113.
* (S)-1-Pyrroline-5-carboxylate <=> L-Proline. L-Proline + NAD+ <=> (S)-1-Pyrroline-5-carboxylate + NADH + H+ (R01248, EC 1.5.1.2). Catalysed by pyrroline-5-carboxylate reductase: ACAM_0113.
* L-Glutamate 5-semialdehyde => L-Glutamate. L-Glutamate 5-semialdehyde + NADP+ + H2O <=> L-Glutamate + NADPH + H+ (R13148, EC 1.2.1.88). Catalysed by 1-pyrroline-5-carboxylate dehydrogenase: ACAM_0568.
* Creatinine <=> Creatine. Creatinine + H2O <=> Creatine (R01884, EC 3.5.2.10). Catalysed by creatinine amidohydrolase: ACAM_0625.
* N-Methylhydantoin <=> N-Carbamoylsarcosine. ATP + N-Methylhydantoin + 2 H2O <=> ADP + Orthophosphate + N-Carbamoylsarcosine (R03187, EC 3.5.2.14). Catalysed by N-methylhydantoinase A: hyuA (ACAM_0841); N-methylhydantoinase B: hyuB (ACAM_0842).
* L-Glutamate 5-semialdehyde => L-Glutamate. L-Glutamate 5-semialdehyde + NAD+ + H2O <=> L-Glutamate + NADH + H+ (R00245, EC 1.2.1.88). Catalysed by 1-pyrroline-5-carboxylate dehydrogenase: ACAM_0568.
* (S)-1-Pyrroline-5-carboxylate => L-Glutamate. (S)-1-Pyrroline-5-carboxylate + NAD+ + 2 H2O <=> L-Glutamate + NADH + H+ (R00707, EC 1.2.1.88). Catalysed by 1-pyrroline-5-carboxylate dehydrogenase: ACAM_0568.
* L-1-Pyrroline-3-hydroxy-5-carboxylate => Hydroxyproline. Hydroxyproline + NAD+ <=> L-1-Pyrroline-3-hydroxy-5-carboxylate + NADH + H+ (R03291, EC 1.5.1.2). Catalysed by pyrroline-5-carboxylate reductase: ACAM_0113.
* L-1-Pyrroline-3-hydroxy-5-carboxylate => Hydroxyproline. Hydroxyproline + NADP+ <=> L-1-Pyrroline-3-hydroxy-5-carboxylate + NADPH + H+ (R03293, EC 1.5.1.2). Catalysed by pyrroline-5-carboxylate reductase: ACAM_0113.
* L-4-Hydroxyglutamate semialdehyde => L-erythro-4-Hydroxyglutamate. L-erythro-4-Hydroxyglutamate + NADH + H+ <=> L-4-Hydroxyglutamate semialdehyde + NAD+ + H2O (R05051, EC 1.2.1.88). Catalysed by 1-pyrroline-5-carboxylate dehydrogenase: ACAM_0568.
* L-erythro-4-Hydroxyglutamate => (4R)-4-Hydroxy-2-oxoglutarate. L-erythro-4-Hydroxyglutamate + 2-Oxoglutarate <=> (4R)-4-Hydroxy-2-oxoglutarate + L-Glutamate (R05052, EC 2.6.1.1). Catalysed by aspartate aminotransferase: aspC (ACAM_0499), aspC (ACAM_1406).
* L-1-Pyrroline-3-hydroxy-5-carboxylate => L-erythro-4-Hydroxyglutamate. L-1-Pyrroline-3-hydroxy-5-carboxylate + NAD+ + 2 H2O <=> L-erythro-4-Hydroxyglutamate + NADH + H+ (R04444, EC 1.2.1.88). Catalysed by 1-pyrroline-5-carboxylate dehydrogenase: ACAM_0568.
* L-1-Pyrroline-3-hydroxy-5-carboxylate => L-erythro-4-Hydroxyglutamate. L-1-Pyrroline-3-hydroxy-5-carboxylate + NADP+ + 2 H2O <=> L-erythro-4-Hydroxyglutamate + NADPH + H+ (R04445, EC 1.2.1.88). Catalysed by 1-pyrroline-5-carboxylate dehydrogenase: ACAM_0568.
